Organism: Persephonella hydrogeniphila. Proteins placed by automatic annotation (unreviewed entries).

Sub-pathway: UDP from UMP (UMPK route)
Step 1 of 1: UMP kinase (EC 2.7.4.22). Genes: pyrH (SAMN06265182_1548, A0A285NJ81)
  UMP + ATP = UDP + ADP [RHEA:24400]

Sub-pathway: CTP from UDP
Step 2 of 2: CTP synthase (glutamine hydrolyzing) (EC 6.3.4.2). Genes: pyrG (SAMN06265182_1766, A0A285NMI3)
  UTP + L-glutamine + ATP + H2O = CTP + L-glutamate + ADP + phosphate + 2 H(+) [RHEA:26426]
  L-glutamine + H2O = L-glutamate + NH4(+) [RHEA:15889]
  UTP + NH4(+) + ATP = CTP + ADP + phosphate + 2 H(+) [RHEA:16597]

Pathway: CTP biosynthesis via de novo pathway (pyrimidine metabolism) in Persephonella hydrogeniphila.
